A KEGG organism pathway
Organism: Nocardioides aromaticivorans (Prokaryotes > Bacteria > Actinomycetota > Nocardioides)
The steps and any description are KEGG's general ones. This genome's genes are matched to them by orthology.

Reactions:
* Obtusifoliol => 4alpha-Methyl-5alpha-ergosta-8,14,24(28)-trien-3beta-ol. Obtusifoliol + 3 [Reduced NADPH---hemoprotein reductase] + 3 Oxygen <=> 4alpha-Methyl-5alpha-ergosta-8,14,24(28)-trien-3beta-ol + Formate + 3 [Oxidized NADPH---hemoprotein reductase] + 4 H2O (R05731, EC 1.14.14.154). Catalysed by sterol 14alpha-demethylase: CFH99_04145.
* Lanosterol => 4,4-Dimethyl-5alpha-cholesta-8,14,24-trien-3beta-ol. Lanosterol + 3 [Reduced NADPH---hemoprotein reductase] + 3 Oxygen <=> 4,4-Dimethyl-5alpha-cholesta-8,14,24-trien-3beta-ol + Formate + 3 [Oxidized NADPH---hemoprotein reductase] + 4 H2O (R05640, EC 1.14.14.154). Catalysed by sterol 14alpha-demethylase: CFH99_04145.
* Lanosterol => 4,4-Dimethyl-5alpha-cholesta-8,14,24-trien-3beta-ol. Lanosterol + 6 Reduced ferredoxin + 6 H+ + 3 Oxygen <=> 4,4-Dimethyl-5alpha-cholesta-8,14,24-trien-3beta-ol + Formate + 6 Oxidized ferredoxin + 4 H2O (R12323, EC 1.14.15.36). Catalysed by sterol 14alpha-demethylase: CFH99_04145.

Name of this pathway: Steroid biosynthesis - Nocardioides aromaticivorans
KEGG pathway naro00100
Class: Metabolism > Lipid metabolism
